Pathway: Non-homologous end-joining - Natranaerofaba carboxydovora
KEGG pathway ncd03450
Organism: Natranaerofaba carboxydovora (Prokaryotes > Bacteria > Clostridia > Natranaerofaba)
Projected from a reference pathway through KEGG orthologs, so not all of it need apply to this organism.
Class: Genetic Information Processing > Replication and repair

[Genes]
ku (ACONDI_02959): Non-homologous end joining protein Ku [K10979]
ligd (ACONDI_02961): Bifunctional non-homologous end joining protein LigD [K01971; EC 6.5.1.1]
